Organism: Microbacterium aurantiacum. Proteins placed by automatic annotation (unreviewed entries).

Member: UDP-glucose--hexose-1-phosphate uridylyltransferase (EC 2.7.7.12). Genes: XI38_04450 (A0A0M8MQY6)
  alpha-D-galactose 1-phosphate + UDP-alpha-D-glucose = alpha-D-glucose 1-phosphate + UDP-alpha-D-galactose [RHEA:13989]
Member: UDP-glucose 4-epimerase (EC 5.1.3.2). Genes: XI38_08315 (A0A0M9VL58)
  UDP-alpha-D-glucose = UDP-alpha-D-galactose [RHEA:22168]

Pathway: galactose metabolism (carbohydrate metabolism) in Microbacterium aurantiacum.
